EMBL GEMs Nocardia puris NBRC 108233, a genome-scale metabolic model of Nocardia puris NBRC 108233: subsystems with one or two reactions
The model file names no subsystems; reactions are grouped by the subsystem or pathway that their identifiers have in BiGG, VMH, KEGG or MetaCyc, so a group may be only a fragment of its pathway.

Benzoate degradation
- CoA + 3-Oxoadipyl-CoA → Acetyl-CoA + Succinyl-CoA in the cytosol. 3-oxoadipyl-CoA thiolase (EC 2.3.1.174), encoded by WP_067512581.1.

Urea cycle and metabolism of amino groups
- 4-Aminobutanal + H2O + NADP+ → 4-Aminobutanoate + 2 H+ + NADPH in the cytosol. 4-Aminobutyraldehyde:NAD+ oxidoreductase (EC 1.2.1.3), encoded by WP_067511184.1.

Aminosugars metabolism
- N-Acetyl-D-glucosamine 6-phosphate ⇌ N-Acetyl-D-glucosamine 1-phosphate in the cytosol. Phosphoacetylglucosamine mutase (EC 5.4.2.3), encoded by WP_067507274.1.

Purine synthesis
- Adenosine + GTP → AMP + GDP + H+ in the cytosol. Adenosine kinase, encoded by WP_067511147.1.
- Adenosine + DGTP → AMP + DGDP + H+ in the cytosol. Adenosine kinase, encoded by WP_067511147.1.

Transport of unknown mechanism
- Acetamide [extracellular space] ⇌ Acetamide [cytosol]. Acetamide transport, extracellular, no gene assigned.

Thiamine metabolism
- 5-amino-1-(5-phospho-D-ribosyl)imidazole + 2 H+ → 4-Amino-5-hydroxymethyl-2-methylpyrimidine + Glycolaldehyde + Phosphate in the cytosol. 4 amino 5 hydroxymethyl 2 methylpyrimidine synthetase, encoded by WP_054811666.1 or WP_067511423.1.

IMP Biosynthesis
- 5-amino-1-(5-phospho-D-ribosyl)imidazole + CO2 ⇌ 5-amino-1-(5-phospho-D-ribosyl)imidazole-4-carboxylate + H+ in the cytosol. Phosphoribosylaminoimidazole carboxylase (EC 4.1.1.21), encoded by (WP_067510534.1 and WP_067510642.1) or (WP_067510534.1 and WP_067514002.1).

Purine metabolism
- Allantoin [extracellular space] + H+ [extracellular space] ⇌ Allantoin [cytosol] + H+ [cytosol]. Allantoin transport in via proton symport, encoded by WP_067508617.1.
- ATP + IDP → ADP + ITP in the cytosol. Nucleoside diphosphate kinase  ATPIDP (EC 2.7.4.6), encoded by WP_067512376.1.

Ubiquinone Biosynthesis
- 2-Demethylmenaquinone 8 + S-Adenosyl-L-methionine + H+ → S-Adenosyl-L-homocysteine + Menaquinol 8 in the cytosol. S-adenosylmethione:2-demthylmenaquinone methyltransferase (menaquinone 8), encoded by WP_067506160.1.

Alternate Carbon and Nitrogen source, Amines and Polyamines Metabolism
- Betaine aldehyde + H2O + NADP+ → Glycine betaine + 2 H+ + NADPH in the cytosol. Betaine-aldehyde dehydrogenase (EC 1.2.1.8), encoded by WP_067508176.1 or WP_067510949.1.
- H2O + Choline sulfate → Choline + H+ + Sulfate in the cytosol. CHOLINE-SULFATASE-RXN (EC 3.1.6.6), no gene assigned.

Transport, ABC system
- ATP [cytosol] + H2O [cytosol] + Choline sulfate [periplasm] → ADP [cytosol] + H+ [cytosol] + Phosphate [cytosol] + Choline sulfate [cytosol]. Choline sulfate ABC transporter, encoded by WP_067513678.1 and WP_067513681.1 and WP_067513931.1.
- ATP [cytosol] + H2O [cytosol] + Urea [periplasm] → ADP [cytosol] + H+ [cytosol] + Phosphate [cytosol] + Urea [cytosol]. Urea transport via ABC system (periplasm), encoded by WP_067505690.1 and WP_067505694.1 and WP_067505697.1 and WP_067505703.1 and WP_067505706.1.

Secondary transporters
- 2-Dehydro-3-deoxy-D-gluconate [extracellular space] + H+ [extracellular space] ⇌ 2-Dehydro-3-deoxy-D-gluconate [cytosol] + H+ [cytosol]. 2-dehydro-3-deoxy-D-gluconate transport via proton symport, reversible, no gene assigned.
- H+ [extracellular space] + D-Sorbitol [extracellular space] → H+ [cytosol] + D-Sorbitol [cytosol]. D sorbitol transport in via proton symport, no gene assigned.

Folate biosynthesis
- Dihydroneopterin → Glycolaldehyde + 2 Amino 4 hydroxy 6 hydroxymethyl 7 8 dihydropteridine in the cytosol. Dihydroneopterin aldolase, no gene assigned.
- Chorismate + Ammonium → 4-amino-4-deoxychorismate + H2O in the cytosol. PABB (EC 2.6.1.85), no gene assigned.

UTP/CTP de novo Synthesis
- (S)-Dihydroorotate + Menaquinone 6 ⇌ Orotate + Menaquinol 6 in the cytosol. DHORD3 (EC 1.3.3.1), encoded by WP_067501374.1.

Riboflavin metabolism
- GTP + 3 H2O → Formate + 2 H+ + Diphosphate + 2 5 Diamino 6 hydroxy 4 5 phosphoribosylamino pyrimidine in the cytosol. GTP cyclohydrolase II, encoded by WP_067509589.1 or WP_084537184.1.
- H+ + H2O + 2 5 Diamino 6 hydroxy 4 5 phosphoribosylamino pyrimidine → 5-Amino-6-(5'-phosphoribosylamino)uracil + Ammonium in the cytosol. Diaminohydroxyphosphoribosylaminopyrimidine deaminase, no gene assigned.

Methane metabolism
- Formate + NAD+ → CO2 + NADH in the cytosol. Formate dehydrogenase (EC 1.2.1.2), encoded by WP_067512401.1 and WP_067512403.1.

Wood Ljungadhl Pathway
- CO2 + H+ + Ferredoxin (reduced form 4:2) → Formate + Ferredoxin (oxidized form 4:2) in the cytosol. Formate Dehydrogenase(Ferredoxin dependent), encoded by WP_067509733.1.

Photosynthesis
- H+ + NADP+ + 2 Reduced ferredoxin ⇌ NADPH + 2 Oxidized ferredoxin in the cytosol. Ferredoxin---NADP+ reductase (EC 1.18.1.2), no gene assigned.
- H+ + NADPH + 0.5 O2 → H2O + NADP+ in the cytosol. Mehler reaction (EC 1.6.3.2), encoded by WP_067502433.1.

Respiratory chain
- NADP+ + Reduced ferredoxin ⇌ H+ + NADPH + Oxidized ferredoxin in the cytosol. FRDO (EC 1.18.1.2), encoded by WP_067513900.1 and WP_067513901.1.

One carbon pool by folate
- 5,6,7,8-Tetrahydrofolate + S Aminomethyldihydrolipoylprotein → 5,10-Methylenetetrahydrofolate + Ammonium + Dihydrolipolprotein in the cytosol. Glycine cleavage complex (EC 2.1.2.10), encoded by WP_067511134.1.

Galactose metabolism
- H2O + Tryptophanyl-beta-D-glucuronide → D-Glucuronate + H+ + L-Tryptophan in the cytosol. Beta-glucuronidase (tryptophanyl), no gene assigned.
- L-Tryptophan + UDP-D-glucuronate ⇌ UDP + Tryptophanyl-beta-D-glucuronide in the cytosol. Glucuronosyltransferase (tryptophanyl), no gene assigned.

Glyoxylate and dicarboxylate metabolism
- Glycolate + O2 → Glyoxylate + Hydrogen peroxide in the cytosol. Glycolate oxidase (EC 1.1.3.15), encoded by WP_067503364.1 or WP_067510523.1.
- Glyoxylate + H2O + NAD+ → 2 H+ + NADH + Oxalate in the cytosol. Glyoxylate oxidase, encoded by WP_067508569.1 or WP_067511184.1.

Glyoxylate Metabolism
- ATP + (R)-Glycerate → 3-Phospho-D-glycerate + ADP + H+ in the cytosol. Glycerate kinase (EC 2.7.1.31), encoded by WP_067503270.1.
- Glyoxylate + H+ + NADH → Glycolate + NAD+ in the cytosol. Glycolate dehydrogenase (NAD) (EC 1.1.1.79), encoded by WP_067509692.1.

Glycine, serine, alanine, and threonine metabolism
- L-Homoserine + NAD+ ⇌ L-Aspartate 4-semialdehyde + H+ + NADH in the cytosol. HSDx (EC 1.1.1.3), encoded by WP_067513423.1.

Citrate cycle (TCA cycle)
- Isocitrate + NAD+ ⇌ 2-Oxoglutarate + CO2 + NADH in the cytosol. Isocitrate dehydrogenase (NAD) (EC 1.1.1.41), encoded by WP_067507071.1.

Channel-type facilitator
- Potassium [cytosol] + H+ [extracellular space] → H+ [cytosol] + Potassium [extracellular space]. Potassium transport out via proton antiport, encoded by WP_067504437.1 or WP_067511404.1 or WP_067511405.1 or WP_067511406.1 or WP_067511409.1.
- Nitrite [cytosol] → Nitrite [extracellular space]. Nitrite transport, extracellular, encoded by WP_067510054.1 or WP_084537763.1.

Starch and sucrose metabolism
- H2O + Maltose → 2 D-Glucose in the cytosol. Alpha glucosidase (EC 3.2.1.20), encoded by WP_067511543.1.

Inositol phosphate metabolism
- D-Glucose 6-phosphate → 1D-myo-Inositol 1-phosphate in the cytosol. Myo Inositol 1 phosphate synthase (EC 5.5.1.4), encoded by WP_067503132.1.

1 2 Propanediol Catabolism
- CoA + NAD+ + Propanal ⇌ H+ + NADH + Propanoyl-CoA in the cytosol. Methylmalonate-semialdehyde dehydrogenase (propanol) (EC 1.2.1.87), encoded by WP_067514299.1.

Inositol Metabolism
- CoA + Malonate semialdehyde + NAD+ → Acetyl-CoA + CO2 + NADH in the cytosol. Methylmalonate-semialdehyde dehydrogenase (malonic semialdehyde) (EC 1.2.1.27), encoded by WP_067508618.1 or WP_067514299.1.

Sugar Metabolism
- Maltoheptaose → Maltooligosyltrehalose in the cytosol. MOTS, encoded by WP_084538186.1.
- H2O + Maltooligosyltrehalose → Maltopentaose + Trehalose in the cytosol. MOTH, encoded by WP_084538185.1.

Nicotinate and nicotinamide metabolism
- H+ + Nicotinate + 5-Phospho-alpha-D-ribose 1-diphosphate → Nicotinate D-ribonucleotide + Diphosphate in the cytosol. NAPRTase (EC 2.4.2.11), encoded by WP_067512669.1.

Other
- H+ + Ammonia ⇌ Ammonium in the cytosol. Ammomnium proton dissociation, spontaneous (no gene).

Biomass and maintenance functions
- ATP + H2O → ADP + H+ + Phosphate in the cytosol. Nucleoside-triphosphatase (ATP) (EC 3.6.4.9), encoded by WP_067509712.1 or WP_067510103.1 or WP_067511402.1 or WP_067513148.1.
- ATP + H2O → ADP + H+ + Phosphate in the cytosol. ATP maintenance requirement (EC 3.6.1.15, 3.6.1.3, 3.6.1.5), spontaneous (no gene).

Nitrite metabolism
- Nitrate + Reduced thioredoxin → H2O + Nitrite + Oxidized thioredoxin in the cytosol. NTRARz, encoded by WP_067504515.1.

Photorespiration/Glyoxylate Degredation
- H+ + Oxalate → CO2 + Formate in the cytosol. Oxalate decarboxylase (EC 4.1.1.2), no gene assigned.

Gluconeogenesis
- H+ + Pyruvate + Lipoamide → CO2 + S-Acetyldihydrolipoamide in the cytosol. Pyruvate dehydrogenase (lipoamide) (EC 1.2.4.1), encoded by WP_067511377.1 or (WP_067510496.1 and WP_067510498.1).
- CoA + S-Acetyldihydrolipoamide ⇌ Acetyl-CoA + Dihydrolipoamide in the cytosol. Pyruvate dehydrogenase (dihydrolipoamide) reversible (EC 2.3.1.12), encoded by WP_067510625.1.

Respiration
- ATP + Diphosphate → ADP + Inorganic triphosphate in the cytosol. Polyphosphate kinase, encoded by WP_067506385.1 or WP_067508922.1.
- ATP + Phosphate → ADP + Diphosphate in the cytosol. Polyphosphate kinase, encoded by WP_067506385.1.

CoA Biosynthesis
- D-4'-Phosphopantothenate + ATP + L-Cysteine → N-((R)-4-Phosphopantothenoyl)-L-cysteine + AMP + H+ + Diphosphate in the cytosol. 4'-Phosphopantothenate:L-cysteine ligase (EC 6.3.2.5), encoded by WP_067509616.1.

Calvin cycle/Pentose phosphate pathway
- ATP + D-Ribulose 5-phosphate → ADP + H+ + D-Ribulose 1,5-bisphosphate in the cytosol. Phosphoribulokinase (EC 2.7.1.19), encoded by WP_067501658.1.

Vitamin B6 metabolism
- O2 + Pyridoxine → Hydrogen peroxide + Pyridoxal in the cytosol. Pyridoxine oxidase (EC 1.4.3.5), encoded by WP_084537954.1.

Pyridoxine Metabolism
- 2 Hydrogen peroxide + Pyridoxamine → 2 H2O + Ammonium + 0.5 O2 + Pyridoxal in the cytosol. Pyridoxal oxidase (EC 1.4.3.5), encoded by WP_084537954.1.

Carbon fixation
- O2 + D-Ribulose 1,5-bisphosphate → 2-Phosphoglycolate + 3-Phospho-D-glycerate + 2 H+ in the cytosol. Ribulose-bisphosphate carboxylase (EC 4.1.1.39), encoded by WP_067501652.1 and WP_067502124.1.

Nucleotides
- ATP + H+ + Sulfate → Adenosine 5'-phosphosulfate + Diphosphate in the cytosol. Sulfate adenylyltransferase (EC 2.7.7.4), encoded by WP_067502539.1 and WP_067502542.1.

Cofactor Metabolism
- Isochorismate + Succinic semialdehyde → 2-Succinyl-6-hydroxy-2,4-cyclohexadiene-1-carboxylate + Pyruvate in the cytosol. SHCHCS, encoded by WP_067506140.1.
- Fe2+ + Sirohydrochlorin 2 → 2 H+ + Siroheme in the cytosol. SHCHF2, encoded by WP_067512707.1.

Oxidoreduction of electron transfer metabolites
- H+ + NADPH + Succinyl-CoA ⇌ CoA + NADP+ + Succinic semialdehyde in the cytosol. Succinyl-coA reductase (NADPH) (EC 1.2.1.76), encoded by WP_067513390.1.

Cofactor and Prosthetic Group Metabolism
- Hydrogen peroxide + Reduced thioredoxin → 2 H2O + Oxidized thioredoxin in the cytosol. Hydrogen peroxide reductase (thioredoxin) (EC 1.11.1.16), encoded by WP_067511033.1 or (WP_067502790.1 and WP_067514120.1) or (WP_067507075.1 and WP_067514120.1).

Tryptophan metabolism
- 2-Oxoglutarate + L-Tryptophan ⇌ L-Glutamate + Indolepyruvate in the cytosol. Tryptophan transaminase (EC 2.6.1.27), encoded by WP_067501501.1 or WP_067508628.1 or WP_067511085.1.

Nucleotides and nucleic acids
- 2 H2O + O2 + Urate → Allantoin + CO2 + Hydrogen peroxide in the cytosol. Uricase (EC 1.7.3.3), encoded by WP_067505771.1 and WP_067505775.1 and WP_067506513.1 and WP_067512654.1.